External stimuli response > light > UV-A/blue light > cryptochrome-mediated photoperception
Physcomitrium patens, MapMan bin assignment (PLAZA 5.0)

Identifier: 26.1.2.1
Parent bin: External stimuli response > light > UV-A/blue light
Child terms with annotated genes: External stimuli response > light > UV-A/blue light > cryptochrome-mediated photoperception > cryptochrome photoreceptor (CRY) (3); External stimuli response > light > UV-A/blue light > cryptochrome-mediated photoperception > transcriptional regulator (CIB) (14); External stimuli response > light > UV-A/blue light > cryptochrome-mediated photoperception > cryptochrome-signalling inhibitor (BIC) (3)

External stimuli response > light > UV-A/blue light > cryptochrome-mediated photoperception > cryptochrome photoreceptor (CRY) (3):
- LOC112273862 (cryptochrome DASH, chloroplastic/mitochondrial)
- LOC112284608 (cryptochrome-1)
- Pp3c7_20480

External stimuli response > light > UV-A/blue light > cryptochrome-mediated photoperception > transcriptional regulator (CIB) (14):
- LOC112287918 (uncharacterized LOC112287918)
- LOC112283958 (uncharacterized LOC112283958)
- LOC112291080 (transcription factor bHLH49)
- LOC112279654 (uncharacterized LOC112279654)
- LOC112294606 (transcription factor bHLH62)
- LOC112292988 (uncharacterized LOC112292988)
- LOC112282922 (uncharacterized LOC112282922)
- LOC112278948 (uncharacterized LOC112278948)
- LOC112273595 (transcription factor bHLH63)
- LOC112291941 (uncharacterized LOC112291941)
- LOC112293040 (transcription factor bHLH62)
- Pp3c27_400
- LOC112291247 (transcription factor bHLH49)
- LOC112275955 (uncharacterized LOC112275955)

External stimuli response > light > UV-A/blue light > cryptochrome-mediated photoperception > cryptochrome-signalling inhibitor (BIC) (3):
LOC112279323, LOC112290571, Pp3c3_10730
